A KEGG organism pathway
Organism: Endozoicomonas montiporae (Prokaryotes > Bacteria > other Gammaproteobacteria > Endozoicomonas)
Genes are placed on KEGG's reference pathway by orthology. The organism may not use every step.

Reaction sequence 1:
Step 1: Acetyl-[acyl-carrier protein] + Malonyl-[acyl-carrier protein] => Acetoacetyl-[acp]. Acetyl-[acyl-carrier protein] + Malonyl-[acyl-carrier protein] <=> Acetoacetyl-[acp] + CO2 + Acyl-carrier protein (R04355, EC 2.3.1.179, 2.3.1.41). Catalysed by 3-oxoacyl-[acyl-carrier-protein] synthase I: fabB1 (EZMO1_2666); 3-oxoacyl-[acyl-carrier-protein] synthase II: fabF (EZMO1_2978).
Step 2: Acetoacetyl-[acp] <=> (3R)-3-Hydroxybutanoyl-[acyl-carrier protein]. (3R)-3-Hydroxybutanoyl-[acyl-carrier protein] + NADP+ <=> Acetoacetyl-[acp] + NADPH + H+ (R04533, EC 1.1.1.100). Catalysed by 3-oxoacyl-[acyl-carrier protein] reductase: fabG3 (EZMO1_2980), fabG4 (EZMO1_3698).
Step 3: (3R)-3-Hydroxybutanoyl-[acyl-carrier protein] <=> But-2-enoyl-[acyl-carrier protein]. (3R)-3-Hydroxybutanoyl-[acyl-carrier protein] <=> But-2-enoyl-[acyl-carrier protein] + H2O (R04428, EC 4.2.1.59). Catalysed by 3-hydroxyacyl-[acyl-carrier protein] dehydratase / trans-2-decenoyl-[acyl-carrier protein] isomerase: fabA1 (EZMO1_2665); 3-hydroxyacyl-[acyl-carrier-protein] dehydratase: fabZ (EZMO1_2032).
Step 4: But-2-enoyl-[acyl-carrier protein] <=> Butyryl-[acp]. Butyryl-[acp] + NAD+ <=> But-2-enoyl-[acyl-carrier protein] + NADH + H+ (R04429, EC 1.3.1.9). Catalysed by enoyl-[acyl-carrier protein] reductase / trans-2-enoyl-CoA reductase (NAD+): fabV (EZMO1_1170).
Step 5: Butyryl-[acp] + Malonyl-[acyl-carrier protein] => 3-Oxohexanoyl-[acp]. Butyryl-[acp] + Malonyl-[acyl-carrier protein] <=> 3-Oxohexanoyl-[acp] + CO2 + Acyl-carrier protein (R04952, EC 2.3.1.179, 2.3.1.41). Catalysed by 3-oxoacyl-[acyl-carrier-protein] synthase I: fabB1; 3-oxoacyl-[acyl-carrier-protein] synthase II: fabF.
Step 6: 3-Oxohexanoyl-[acp] <=> (3R)-3-Hydroxyhexanoyl-[acyl-carrier protein]. (3R)-3-Hydroxyhexanoyl-[acyl-carrier protein] + NADP+ <=> 3-Oxohexanoyl-[acp] + NADPH + H+ (R04953, EC 1.1.1.100). Catalysed by 3-oxoacyl-[acyl-carrier protein] reductase: fabG3, fabG4.
Step 7: (3R)-3-Hydroxyhexanoyl-[acyl-carrier protein] <=> trans-Hex-2-enoyl-[acp]. (3R)-3-Hydroxyhexanoyl-[acyl-carrier protein] <=> trans-Hex-2-enoyl-[acp] + H2O (R04954, EC 4.2.1.59). Catalysed by 3-hydroxyacyl-[acyl-carrier protein] dehydratase / trans-2-decenoyl-[acyl-carrier protein] isomerase: fabA1; 3-hydroxyacyl-[acyl-carrier-protein] dehydratase: fabZ.
Step 8: trans-Hex-2-enoyl-[acp] <=> Hexanoyl-[acp]. Hexanoyl-[acp] + NAD+ <=> trans-Hex-2-enoyl-[acp] + NADH + H+ (R04955, EC 1.3.1.9). Catalysed by enoyl-[acyl-carrier protein] reductase / trans-2-enoyl-CoA reductase (NAD+): fabV.
Step 9: Hexanoyl-[acp] + Malonyl-[acyl-carrier protein] => 3-Oxooctanoyl-[acp]. Hexanoyl-[acp] + Malonyl-[acyl-carrier protein] <=> 3-Oxooctanoyl-[acp] + CO2 + Acyl-carrier protein (R04957, EC 2.3.1.179, 2.3.1.41). Catalysed by 3-oxoacyl-[acyl-carrier-protein] synthase I: fabB1; 3-oxoacyl-[acyl-carrier-protein] synthase II: fabF.
Step 10: 3-Oxooctanoyl-[acp] <=> (3R)-3-Hydroxyoctanoyl-[acyl-carrier protein]. (3R)-3-Hydroxyoctanoyl-[acyl-carrier protein] + NADP+ <=> 3-Oxooctanoyl-[acp] + NADPH + H+ (R04536, EC 1.1.1.100). Catalysed by 3-oxoacyl-[acyl-carrier protein] reductase: fabG3, fabG4.
Step 11: (3R)-3-Hydroxyoctanoyl-[acyl-carrier protein] <=> trans-Oct-2-enoyl-[acp]. (3R)-3-Hydroxyoctanoyl-[acyl-carrier protein] <=> trans-Oct-2-enoyl-[acp] + H2O (R04537, EC 4.2.1.59). Catalysed by 3-hydroxyacyl-[acyl-carrier protein] dehydratase / trans-2-decenoyl-[acyl-carrier protein] isomerase: fabA1; 3-hydroxyacyl-[acyl-carrier-protein] dehydratase: fabZ.
Step 12: trans-Oct-2-enoyl-[acp] <=> Octanoyl-[acp]. Octanoyl-[acp] + NAD+ <=> trans-Oct-2-enoyl-[acp] + NADH + H+ (R04958, EC 1.3.1.9). Catalysed by enoyl-[acyl-carrier protein] reductase / trans-2-enoyl-CoA reductase (NAD+): fabV.
Step 13: Octanoyl-[acp] + Malonyl-[acyl-carrier protein] => 3-Oxodecanoyl-[acp]. Octanoyl-[acp] + Malonyl-[acyl-carrier protein] <=> 3-Oxodecanoyl-[acp] + CO2 + Acyl-carrier protein (R04960, EC 2.3.1.179, 2.3.1.41). Catalysed by 3-oxoacyl-[acyl-carrier-protein] synthase I: fabB1; 3-oxoacyl-[acyl-carrier-protein] synthase II: fabF.
Step 14: 3-Oxodecanoyl-[acp] <=> (3R)-3-Hydroxydecanoyl-[acyl-carrier protein]. (3R)-3-Hydroxydecanoyl-[acyl-carrier protein] + NADP+ <=> 3-Oxodecanoyl-[acp] + NADPH (R04534, EC 1.1.1.100). Catalysed by 3-oxoacyl-[acyl-carrier protein] reductase: fabG3, fabG4.
Step 15: (3R)-3-Hydroxydecanoyl-[acyl-carrier protein] <=> trans-Dec-2-enoyl-[acp]. (3R)-3-Hydroxydecanoyl-[acyl-carrier protein] <=> trans-Dec-2-enoyl-[acp] + H2O (R04535, EC 4.2.1.59). Catalysed by 3-hydroxyacyl-[acyl-carrier protein] dehydratase / trans-2-decenoyl-[acyl-carrier protein] isomerase: fabA1; 3-hydroxyacyl-[acyl-carrier-protein] dehydratase: fabZ.
Step 16: trans-Dec-2-enoyl-[acp] <=> Decanoyl-[acp]. Decanoyl-[acp] + NAD+ <=> trans-Dec-2-enoyl-[acp] + NADH + H+ (R04961, EC 1.3.1.9). Catalysed by enoyl-[acyl-carrier protein] reductase / trans-2-enoyl-CoA reductase (NAD+): fabV.
Step 17: Decanoyl-[acp] + Malonyl-[acyl-carrier protein] => 3-Oxododecanoyl-[acp]. Decanoyl-[acp] + Malonyl-[acyl-carrier protein] <=> 3-Oxododecanoyl-[acp] + CO2 + Acyl-carrier protein (R04963, EC 2.3.1.179, 2.3.1.41). Catalysed by 3-oxoacyl-[acyl-carrier-protein] synthase I: fabB1; 3-oxoacyl-[acyl-carrier-protein] synthase II: fabF.
Step 18: 3-Oxododecanoyl-[acp] <=> (3R)-3-Hydroxydodecanoyl-[acyl-carrier protein]. (3R)-3-Hydroxydodecanoyl-[acyl-carrier protein] + NADP+ <=> 3-Oxododecanoyl-[acp] + NADPH + H+ (R04964, EC 1.1.1.100). Catalysed by 3-oxoacyl-[acyl-carrier protein] reductase: fabG3, fabG4.
Step 19: (3R)-3-Hydroxydodecanoyl-[acyl-carrier protein] <=> trans-Dodec-2-enoyl-[acp]. (3R)-3-Hydroxydodecanoyl-[acyl-carrier protein] <=> trans-Dodec-2-enoyl-[acp] + H2O (R04965, EC 4.2.1.59). Catalysed by 3-hydroxyacyl-[acyl-carrier protein] dehydratase / trans-2-decenoyl-[acyl-carrier protein] isomerase: fabA1; 3-hydroxyacyl-[acyl-carrier-protein] dehydratase: fabZ.
Step 20: trans-Dodec-2-enoyl-[acp] <=> Dodecanoyl-[acyl-carrier protein]. Dodecanoyl-[acyl-carrier protein] + NAD+ <=> trans-Dodec-2-enoyl-[acp] + NADH + H+ (R04724, EC 1.3.1.9). Catalysed by enoyl-[acyl-carrier protein] reductase / trans-2-enoyl-CoA reductase (NAD+): fabV.
Step 21: Dodecanoyl-[acyl-carrier protein] + Malonyl-[acyl-carrier protein] => 3-Oxotetradecanoyl-[acp]. Dodecanoyl-[acyl-carrier protein] + Malonyl-[acyl-carrier protein] <=> 3-Oxotetradecanoyl-[acp] + CO2 + Acyl-carrier protein (R04726, EC 2.3.1.179, 2.3.1.41). Catalysed by 3-oxoacyl-[acyl-carrier-protein] synthase I: fabB1; 3-oxoacyl-[acyl-carrier-protein] synthase II: fabF.
Step 22: 3-Oxotetradecanoyl-[acp] <=> (3R)-3-Hydroxytetradecanoyl-[acyl-carrier protein]. (3R)-3-Hydroxytetradecanoyl-[acyl-carrier protein] + NADP+ <=> 3-Oxotetradecanoyl-[acp] + NADPH + H+ (R04566, EC 1.1.1.100). Catalysed by 3-oxoacyl-[acyl-carrier protein] reductase: fabG3, fabG4.
Step 23: (3R)-3-Hydroxytetradecanoyl-[acyl-carrier protein] <=> trans-Tetradec-2-enoyl-[acp]. (3R)-3-Hydroxytetradecanoyl-[acyl-carrier protein] <=> trans-Tetradec-2-enoyl-[acp] + H2O (R04568, EC 4.2.1.59). Catalysed by 3-hydroxyacyl-[acyl-carrier protein] dehydratase / trans-2-decenoyl-[acyl-carrier protein] isomerase: fabA1; 3-hydroxyacyl-[acyl-carrier-protein] dehydratase: fabZ.
Step 24: trans-Tetradec-2-enoyl-[acp] <=> Tetradecanoyl-[acp]. Tetradecanoyl-[acp] + NAD+ <=> trans-Tetradec-2-enoyl-[acp] + NADH + H+ (R04966, EC 1.3.1.9). Catalysed by enoyl-[acyl-carrier protein] reductase / trans-2-enoyl-CoA reductase (NAD+): fabV.
Step 25: Tetradecanoyl-[acp] + Malonyl-[acyl-carrier protein] => 3-Oxohexadecanoyl-[acp]. Tetradecanoyl-[acp] + Malonyl-[acyl-carrier protein] <=> 3-Oxohexadecanoyl-[acp] + CO2 + Acyl-carrier protein (R04968, EC 2.3.1.179, 2.3.1.41). Catalysed by 3-oxoacyl-[acyl-carrier-protein] synthase I: fabB1; 3-oxoacyl-[acyl-carrier-protein] synthase II: fabF.
Step 26: 3-Oxohexadecanoyl-[acp] <=> (3R)-3-Hydroxypalmitoyl-[acyl-carrier protein]. (3R)-3-Hydroxypalmitoyl-[acyl-carrier protein] + NADP+ <=> 3-Oxohexadecanoyl-[acp] + NADPH + H+ (R04543, EC 1.1.1.100). Catalysed by 3-oxoacyl-[acyl-carrier protein] reductase: fabG3, fabG4.
Step 27: (3R)-3-Hydroxypalmitoyl-[acyl-carrier protein] <=> trans-Hexadec-2-enoyl-[acp]. (3R)-3-Hydroxypalmitoyl-[acyl-carrier protein] <=> trans-Hexadec-2-enoyl-[acp] + H2O (R04544, EC 4.2.1.59). Catalysed by 3-hydroxyacyl-[acyl-carrier protein] dehydratase / trans-2-decenoyl-[acyl-carrier protein] isomerase: fabA1; 3-hydroxyacyl-[acyl-carrier-protein] dehydratase: fabZ.
Step 28: trans-Hexadec-2-enoyl-[acp] <=> Hexadecanoyl-[acp]. Hexadecanoyl-[acp] + NAD+ <=> trans-Hexadec-2-enoyl-[acp] + NADH + H+ (R04969, EC 1.3.1.9). Catalysed by enoyl-[acyl-carrier protein] reductase / trans-2-enoyl-CoA reductase (NAD+): fabV.

Reaction sequence 2 (genes listed for only part of it):
Step 1: Acetyl-CoA <=> Malonyl-CoA. ATP + Acetyl-CoA + HCO3- <=> ADP + Orthophosphate + Malonyl-CoA (R00742, EC 6.4.1.2). Catalysed by acetyl-CoA carboxylase, biotin carboxylase subunit: accC (EZMO1_3921); acetyl-CoA carboxylase carboxyl transferase subunit alpha: accA (EZMO1_2042); acetyl-CoA carboxylase carboxyl transferase subunit beta: accD (EZMO1_2799); acetyl-CoA carboxylase biotin carboxyl carrier protein: accB (EZMO1_3920).
Step 2: Malonyl-CoA => Malonyl-[acyl-carrier protein]. Malonyl-CoA + Acyl-carrier protein <=> CoA + Malonyl-[acyl-carrier protein] (R01626, EC 2.3.1.39). Catalysed by [acyl-carrier-protein] S-malonyltransferase: fabD (EZMO1_2981).
Step 3: From the substrate of step 1: Acetyl-CoA => Acetyl-[acyl-carrier protein]. Reaction R01624. No gene is listed for this step.
Step 4: Acetyl-[acyl-carrier protein] + Malonyl-[acyl-carrier protein] => Acetoacetyl-[acp]. Reaction R04355 (fabB1, fabF), as in step 1 of reaction sequence 1.
* Alternative to steps 3-4: Acetyl-CoA + Malonyl-[acyl-carrier protein] => Acetoacetyl-[acp]. Acetyl-CoA + Malonyl-[acyl-carrier protein] <=> Acetoacetyl-[acp] + CoA + CO2 (R10707, EC 2.3.1.180). Catalysed by acetoacetyl-[acyl-carrier protein] synthase: fabB2 (EZMO1_2363).

Further reactions:
* Hexadecanoic acid => Palmitoyl-CoA. ATP + Hexadecanoic acid + CoA <=> AMP + Palmitoyl-CoA + Diphosphate (R01280, EC 6.2.1.3). Catalysed by long-chain-fatty-acid---CoA ligase: acsL1 (EZMO1_1913), acsL2 (EZMO1_2824), acsL3 (EZMO1_3566), acsL4 (EZMO1_4246).
* Acyl-[acyl-carrier protein] + Malonyl-[acyl-carrier protein] => 3-Oxoacyl-[acyl-carrier protein]. Acyl-[acyl-carrier protein] + Malonyl-[acyl-carrier protein] <=> 3-Oxoacyl-[acyl-carrier protein] + CO2 + Acyl-carrier protein (R02768, EC 2.3.1.179, 2.3.1.41). Catalysed by 3-oxoacyl-[acyl-carrier-protein] synthase I: fabB1; 3-oxoacyl-[acyl-carrier-protein] synthase II: fabF.
* 3-Oxoacyl-[acyl-carrier protein] <=> (3R)-3-Hydroxyacyl-[acyl-carrier protein]. (3R)-3-Hydroxyacyl-[acyl-carrier protein] + NADP+ <=> 3-Oxoacyl-[acyl-carrier protein] + NADPH + H+ (R02767, EC 1.1.1.100). Catalysed by 3-oxoacyl-[acyl-carrier protein] reductase: fabG3, fabG4.
* (3R)-3-Hydroxyacyl-[acyl-carrier protein] <=> trans-2,3-Dehydroacyl-[acyl-carrier protein]. (3R)-3-Hydroxyacyl-[acyl-carrier protein] <=> trans-2,3-Dehydroacyl-[acyl-carrier protein] + H2O (R10208, EC 4.2.1.59). Catalysed by 3-hydroxyacyl-[acyl-carrier protein] dehydratase / trans-2-decenoyl-[acyl-carrier protein] isomerase: fabA1; 3-hydroxyacyl-[acyl-carrier-protein] dehydratase: fabZ.
* trans-2,3-Dehydroacyl-[acyl-carrier protein] <=> Acyl-[acyl-carrier protein]. Acyl-[acyl-carrier protein] + NAD+ <=> trans-2,3-Dehydroacyl-[acyl-carrier protein] + NADH + H+ (R01403, EC 1.3.1.9). Catalysed by enoyl-[acyl-carrier protein] reductase / trans-2-enoyl-CoA reductase (NAD+): fabV.
* Hexadecanoyl-[acp] + Malonyl-[acyl-carrier protein] => 3-Oxostearoyl-[acp]. Hexadecanoyl-[acp] + Malonyl-[acyl-carrier protein] <=> 3-Oxostearoyl-[acp] + Acyl-carrier protein + CO2 (R07762, EC 2.3.1.179, 2.3.1.41). Catalysed by 3-oxoacyl-[acyl-carrier-protein] synthase I: fabB1; 3-oxoacyl-[acyl-carrier-protein] synthase II: fabF.
* 3-Oxostearoyl-[acp] <=> (3R)-3-Hydroxyoctadecanoyl-[acyl-carrier protein]. 3-Oxostearoyl-[acp] + NADPH + H+ <=> (3R)-3-Hydroxyoctadecanoyl-[acyl-carrier protein] + NADP+ (R07763, EC 1.1.1.100). Catalysed by 3-oxoacyl-[acyl-carrier protein] reductase: fabG3, fabG4.
* (3R)-3-Hydroxyoctadecanoyl-[acyl-carrier protein] <=> (2E)-Octadecenoyl-[acp]. (3R)-3-Hydroxyoctadecanoyl-[acyl-carrier protein] <=> (2E)-Octadecenoyl-[acp] + H2O (R07764, EC 2.3.1.-, 4.2.1.-). Catalysed by 3-hydroxyacyl-[acyl-carrier-protein] dehydratase: fabZ.
* trans-Dec-2-enoyl-[acp] <=> cis-Dec-3-enoyl-[acp] (R07639, EC 5.3.3.14). Catalysed by 3-hydroxyacyl-[acyl-carrier protein] dehydratase / trans-2-decenoyl-[acyl-carrier protein] isomerase: fabA1.
* Long-chain fatty acid => Long-chain acyl-CoA. ATP + Long-chain fatty acid + CoA <=> AMP + Diphosphate + Long-chain acyl-CoA (R00390, EC 6.2.1.3). Catalysed by long-chain-fatty-acid---CoA ligase: acsL1, acsL2, acsL3, acsL4.
* Malonate => Malonyl-CoA. ATP + Malonate + CoA <=> AMP + Diphosphate + Malonyl-CoA (R12300, EC 6.2.1.76, 6.2.1.-). Catalysed by malonyl-CoA/methylmalonyl-CoA synthetase: EZMO1_0766.

The pathway described above: Fatty acid biosynthesis - Endozoicomonas montiporae
KEGG pathway emp00061
Class: Metabolism > Lipid metabolism

Modules complete in this genome:
* beta-Oxidation, acyl-CoA synthesis (M00086)
* Fatty acid biosynthesis, initiation (M00082)
* Fatty acid biosynthesis, elongation (M00083)
